Regulon: Thhalv10016938m.g targets (part 2 of 3)
Species: Eutrema salsugineum
Database: PlantRegMap
Method: promoter scan with the factor's binding motif, no further support

Genes with the motif in their promoter, continued:
Thhalv10024827m.g, Thhalv10020867m.g, Thhalv10000258m.g, Thhalv10019141m.g, Thhalv10011010m.g, Thhalv10016208m.g, Thhalv10020172m.g, Thhalv10004093m.g, Thhalv10022041m.g, Thhalv10007543m.g, Thhalv10022155m.g, Thhalv10004494m.g, Thhalv10028724m.g, Thhalv10003207m.g, Thhalv10010935m.g, Thhalv10010538m.g, Thhalv10024699m.g, Thhalv10008221m.g, Thhalv10017712m.g, Thhalv10024134m.g, Thhalv10004632m.g, Thhalv10016763m.g, Thhalv10018775m.g, Thhalv10023407m.g, Thhalv10018797m.g,
Thhalv10028740m.g, Thhalv10020187m.g, Thhalv10020504m.g, Thhalv10018018m.g, Thhalv10006926m.g, Thhalv10019620m.g, Thhalv10006347m.g, Thhalv10018625m.g, Thhalv10021367m.g, Thhalv10013348m.g, Thhalv10001701m.g, Thhalv10007582m.g, Thhalv10001207m.g, Thhalv10020594m.g, Thhalv10001736m.g, Thhalv10003679m.g, Thhalv10006421m.g, Thhalv10023737m.g, Thhalv10023736m.g, Thhalv10027767m.g, Thhalv10025634m.g, Thhalv10024529m.g, Thhalv10000966m.g, Thhalv10006660m.g, Thhalv10015473m.g,
Thhalv10020635m.g, Thhalv10003885m.g, Thhalv10007758m.g, Thhalv10004674m.g, Thhalv10006345m.g, Thhalv10001791m.g, Thhalv10012050m.g, Thhalv10005380m.g, Thhalv10006483m.g, Thhalv10000506m.g, Thhalv10026227m.g, Thhalv10017578m.g, Thhalv10024321m.g, Thhalv10015426m.g, Thhalv10029132m.g, Thhalv10028511m.g, Thhalv10001598m.g, Thhalv10016271m.g, Thhalv10017741m.g, Thhalv10003832m.g, Thhalv10028640m.g, Thhalv10011680m.g, Thhalv10009420m.g, Thhalv10026429m.g, Thhalv10003869m.g,
Thhalv10025304m.g, Thhalv10010397m.g, Thhalv10027573m.g, Thhalv10025339m.g, Thhalv10013888m.g, Thhalv10020165m.g, Thhalv10003818m.g, Thhalv10021564m.g, Thhalv10025190m.g, Thhalv10000128m.g, Thhalv10004501m.g, Thhalv10023505m.g, Thhalv10020432m.g, Thhalv10005794m.g, Thhalv10016716m.g, Thhalv10014461m.g, Thhalv10017627m.g, Thhalv10022900m.g, Thhalv10015830m.g, Thhalv10028553m.g, Thhalv10025035m.g, Thhalv10017391m.g, Thhalv10023231m.g, Thhalv10006176m.g, Thhalv10002980m.g,
Thhalv10002813m.g, Thhalv10009464m.g, Thhalv10006281m.g, Thhalv10005393m.g, Thhalv10022126m.g, Thhalv10027834m.g, Thhalv10026264m.g, Thhalv10028582m.g, Thhalv10023797m.g, Thhalv10027950m.g, Thhalv10012412m.g, Thhalv10018131m.g, Thhalv10002113m.g, Thhalv10018081m.g, Thhalv10029365m.g, Thhalv10013515m.g, Thhalv10017724m.g, Thhalv10022561m.g, Thhalv10024639m.g, Thhalv10025755m.g, Thhalv10024045m.g, Thhalv10007994m.g, Thhalv10003525m.g, Thhalv10007623m.g, Thhalv10015107m.g,
Thhalv10009372m.g, Thhalv10011930m.g, Thhalv10002489m.g, Thhalv10007136m.g, Thhalv10016897m.g, Thhalv10016461m.g, Thhalv10006841m.g, Thhalv10027782m.g, Thhalv10009018m.g, Thhalv10028079m.g, Thhalv10018969m.g, Thhalv10007631m.g, Thhalv10010438m.g, Thhalv10005371m.g, Thhalv10027709m.g, Thhalv10000047m.g, Thhalv10009510m.g, Thhalv10021902m.g, Thhalv10027413m.g, Thhalv10001363m.g, Thhalv10000063m.g, Thhalv10000167m.g, Thhalv10003965m.g, Thhalv10002800m.g, Thhalv10022298m.g,
Thhalv10002320m.g, Thhalv10006143m.g, Thhalv10027136m.g, Thhalv10011114m.g, Thhalv10014464m.g, Thhalv10001600m.g, Thhalv10012623m.g, Thhalv10018374m.g, Thhalv10027549m.g, Thhalv10003065m.g, Thhalv10012199m.g, Thhalv10000182m.g, Thhalv10001650m.g, Thhalv10005887m.g, Thhalv10022665m.g, Thhalv10021383m.g, Thhalv10007781m.g, Thhalv10023638m.g, Thhalv10027469m.g, Thhalv10019204m.g, Thhalv10022794m.g, Thhalv10021321m.g, Thhalv10022820m.g, Thhalv10027473m.g, Thhalv10010927m.g,
Thhalv10018652m.g, Thhalv10021683m.g, Thhalv10018012m.g, Thhalv10003940m.g, Thhalv10001285m.g, Thhalv10024895m.g, Thhalv10011495m.g, Thhalv10026144m.g, Thhalv10018468m.g, Thhalv10012410m.g, Thhalv10027516m.g, Thhalv10024572m.g, Thhalv10015443m.g, Thhalv10007255m.g, Thhalv10009676m.g, Thhalv10014664m.g, Thhalv10003726m.g, Thhalv10025987m.g, Thhalv10008955m.g, Thhalv10013073m.g, Thhalv10010741m.g, Thhalv10004438m.g, Thhalv10026253m.g, Thhalv10016033m.g, Thhalv10016031m.g,
Thhalv10012494m.g, Thhalv10019633m.g, Thhalv10020760m.g, Thhalv10019331m.g, Thhalv10007337m.g, Thhalv10017056m.g, Thhalv10021950m.g, Thhalv10006676m.g, Thhalv10025925m.g, Thhalv10007644m.g, Thhalv10026906m.g, Thhalv10022186m.g, Thhalv10008564m.g, Thhalv10024084m.g, Thhalv10019197m.g, Thhalv10024894m.g, Thhalv10016231m.g, Thhalv10002329m.g, Thhalv10012565m.g, Thhalv10016803m.g, Thhalv10025983m.g, Thhalv10020474m.g, Thhalv10010591m.g, Thhalv10009013m.g, Thhalv10018484m.g,
Thhalv10019932m.g, Thhalv10003838m.g, Thhalv10021875m.g, Thhalv10026936m.g, Thhalv10005566m.g, Thhalv10016089m.g, Thhalv10018009m.g, Thhalv10013385m.g, Thhalv10011673m.g, Thhalv10014326m.g, Thhalv10016198m.g, Thhalv10005413m.g, Thhalv10019005m.g, Thhalv10009831m.g, Thhalv10027892m.g, Thhalv10020372m.g, Thhalv10028073m.g, Thhalv10028947m.g, Thhalv10028423m.g, Thhalv10011285m.g, Thhalv10014256m.g, Thhalv10026263m.g, Thhalv10024037m.g, Thhalv10011523m.g, Thhalv10000576m.g,
Thhalv10004262m.g, Thhalv10004969m.g, Thhalv10007374m.g, Thhalv10014980m.g, Thhalv10011136m.g, Thhalv10019946m.g, Thhalv10018189m.g, Thhalv10000473m.g, Thhalv10005052m.g, Thhalv10013147m.g, Thhalv10020538m.g, Thhalv10021281m.g, Thhalv10010545m.g, Thhalv10021137m.g, Thhalv10014213m.g, Thhalv10008892m.g, Thhalv10017597m.g, Thhalv10004892m.g, Thhalv10013640m.g, Thhalv10014694m.g, Thhalv10017495m.g, Thhalv10017947m.g, Thhalv10015021m.g, Thhalv10025799m.g, Thhalv10006399m.g,
Thhalv10015934m.g, Thhalv10017249m.g, Thhalv10016956m.g, Thhalv10021768m.g, Thhalv10022196m.g, Thhalv10003133m.g, Thhalv10015323m.g, Thhalv10006360m.g, Thhalv10012852m.g, Thhalv10008354m.g, Thhalv10009993m.g, Thhalv10017662m.g, Thhalv10009267m.g, Thhalv10027956m.g, Thhalv10023443m.g, Thhalv10012694m.g, Thhalv10025242m.g, Thhalv10024690m.g, Thhalv10011119m.g, Thhalv10017832m.g, Thhalv10010307m.g, Thhalv10003432m.g, Thhalv10024293m.g, Thhalv10022871m.g, Thhalv10007366m.g,
Thhalv10008936m.g, Thhalv10005177m.g, Thhalv10010125m.g, Thhalv10009582m.g, Thhalv10008621m.g, Thhalv10020378m.g, Thhalv10012896m.g, Thhalv10003269m.g, Thhalv10020601m.g, Thhalv10025300m.g, Thhalv10003653m.g, Thhalv10001025m.g, Thhalv10026761m.g, Thhalv10009273m.g, Thhalv10017799m.g, Thhalv10026334m.g, Thhalv10013853m.g, Thhalv10014961m.g, Thhalv10002870m.g, Thhalv10011269m.g, Thhalv10024922m.g, Thhalv10006642m.g, Thhalv10004647m.g, Thhalv10020653m.g, Thhalv10013734m.g,
Thhalv10017207m.g, Thhalv10007788m.g, Thhalv10009427m.g, Thhalv10019456m.g, Thhalv10007256m.g, Thhalv10024382m.g, Thhalv10018171m.g, Thhalv10011606m.g, Thhalv10015264m.g, Thhalv10000084m.g, Thhalv10024151m.g, Thhalv10004329m.g, Thhalv10025191m.g, Thhalv10003009m.g, Thhalv10001167m.g, Thhalv10016764m.g, Thhalv10009926m.g, Thhalv10028525m.g, Thhalv10018451m.g, Thhalv10022837m.g, Thhalv10014633m.g, Thhalv10011404m.g, Thhalv10004073m.g, Thhalv10025938m.g, Thhalv10028829m.g,
Thhalv10014284m.g, Thhalv10005945m.g, Thhalv10016811m.g, Thhalv10013731m.g, Thhalv10021270m.g, Thhalv10003456m.g, Thhalv10022260m.g, Thhalv10005914m.g, Thhalv10004244m.g, Thhalv10018023m.g, Thhalv10003902m.g, Thhalv10003187m.g, Thhalv10017955m.g, Thhalv10021054m.g, Thhalv10021774m.g, Thhalv10016432m.g, Thhalv10001314m.g, Thhalv10025379m.g, Thhalv10025906m.g, Thhalv10007268m.g, Thhalv10029282m.g, Thhalv10016170m.g, Thhalv10005480m.g, Thhalv10005295m.g, Thhalv10007597m.g,
Thhalv10018099m.g, Thhalv10016288m.g, Thhalv10008641m.g, Thhalv10016023m.g, Thhalv10020337m.g, Thhalv10026619m.g, Thhalv10025974m.g, Thhalv10019101m.g, Thhalv10014539m.g, Thhalv10006257m.g, Thhalv10016217m.g, Thhalv10019661m.g, Thhalv10018768m.g, Thhalv10020797m.g, Thhalv10001003m.g, Thhalv10012532m.g, Thhalv10017702m.g, Thhalv10022269m.g, Thhalv10025454m.g, Thhalv10009253m.g, Thhalv10026069m.g, Thhalv10015623m.g, Thhalv10027262m.g, Thhalv10006697m.g, Thhalv10019985m.g,
Thhalv10016480m.g, Thhalv10024810m.g, Thhalv10011390m.g, Thhalv10022545m.g, Thhalv10025572m.g, Thhalv10014864m.g, Thhalv10026847m.g, Thhalv10010261m.g, Thhalv10025593m.g, Thhalv10027257m.g, Thhalv10002453m.g, Thhalv10002572m.g, Thhalv10029293m.g, Thhalv10009436m.g, Thhalv10010284m.g, Thhalv10010611m.g, Thhalv10010050m.g, Thhalv10029374m.g, Thhalv10028825m.g, Thhalv10003896m.g, Thhalv10012584m.g, Thhalv10008809m.g, Thhalv10017743m.g, Thhalv10029220m.g, Thhalv10003012m.g,
Thhalv10021531m.g, Thhalv10012354m.g, Thhalv10023062m.g, Thhalv10014642m.g, Thhalv10003204m.g, Thhalv10019735m.g, Thhalv10027333m.g, Thhalv10012085m.g, Thhalv10013941m.g, Thhalv10025896m.g, Thhalv10026034m.g, Thhalv10019507m.g, Thhalv10026804m.g, Thhalv10028493m.g, Thhalv10007767m.g, Thhalv10027112m.g, Thhalv10025468m.g, Thhalv10020894m.g, Thhalv10012068m.g, Thhalv10027378m.g, Thhalv10011653m.g, Thhalv10023782m.g, Thhalv10028140m.g, Thhalv10010407m.g, Thhalv10018966m.g,
Thhalv10024400m.g, Thhalv10025801m.g, Thhalv10016325m.g, Thhalv10024996m.g, Thhalv10008366m.g, Thhalv10005798m.g, Thhalv10012280m.g, Thhalv10023497m.g, Thhalv10028208m.g, Thhalv10017707m.g, Thhalv10003948m.g, Thhalv10023507m.g, Thhalv10000045m.g, Thhalv10018072m.g, Thhalv10021717m.g, Thhalv10018441m.g, Thhalv10020294m.g, Thhalv10007669m.g, Thhalv10006745m.g, Thhalv10016771m.g, Thhalv10002059m.g, Thhalv10016844m.g, Thhalv10024567m.g, Thhalv10012049m.g, Thhalv10024861m.g,
Thhalv10026895m.g, Thhalv10004408m.g, Thhalv10011872m.g, Thhalv10000533m.g, Thhalv10020686m.g, Thhalv10007311m.g, Thhalv10002013m.g, Thhalv10018195m.g, Thhalv10009966m.g, Thhalv10017348m.g, Thhalv10002434m.g, Thhalv10006813m.g, Thhalv10005109m.g, Thhalv10018867m.g, Thhalv10012222m.g, Thhalv10022714m.g, Thhalv10012025m.g, Thhalv10003949m.g, Thhalv10000098m.g, Thhalv10005960m.g, Thhalv10010150m.g, Thhalv10007358m.g, Thhalv10002814m.g, Thhalv10024345m.g, Thhalv10028340m.g,
Thhalv10025508m.g, Thhalv10008894m.g, Thhalv10022850m.g, Thhalv10000766m.g, Thhalv10000455m.g, Thhalv10009159m.g, Thhalv10011193m.g, Thhalv10013776m.g, Thhalv10016150m.g, Thhalv10009222m.g, Thhalv10018538m.g, Thhalv10018871m.g, Thhalv10024377m.g, Thhalv10004888m.g, Thhalv10012147m.g, Thhalv10000141m.g, Thhalv10002646m.g, Thhalv10021759m.g, Thhalv10005820m.g, Thhalv10018558m.g, Thhalv10008673m.g, Thhalv10023655m.g, Thhalv10003944m.g, Thhalv10011721m.g, Thhalv10003825m.g,
Thhalv10015821m.g, Thhalv10015530m.g, Thhalv10005060m.g, Thhalv10026305m.g, Thhalv10028774m.g, Thhalv10024443m.g, Thhalv10016263m.g, Thhalv10021752m.g, Thhalv10003666m.g, Thhalv10001813m.g, Thhalv10016313m.g, Thhalv10021240m.g, Thhalv10024612m.g, Thhalv10007648m.g, Thhalv10016967m.g, Thhalv10021773m.g, Thhalv10003110m.g, Thhalv10024230m.g, Thhalv10009825m.g, Thhalv10001933m.g, Thhalv10019931m.g, Thhalv10013029m.g, Thhalv10005229m.g, Thhalv10012368m.g, Thhalv10021974m.g,
Thhalv10015538m.g, Thhalv10025182m.g, Thhalv10006036m.g, Thhalv10017967m.g, Thhalv10029396m.g, Thhalv10006027m.g, Thhalv10018618m.g, Thhalv10011659m.g, Thhalv10004268m.g, Thhalv10013328m.g, Thhalv10017858m.g, Thhalv10004684m.g, Thhalv10003996m.g, Thhalv10025099m.g, Thhalv10001100m.g, Thhalv10005285m.g, Thhalv10012988m.g, Thhalv10024160m.g, Thhalv10004671m.g, Thhalv10006328m.g, Thhalv10022273m.g, Thhalv10012828m.g, Thhalv10014831m.g, Thhalv10021550m.g, Thhalv10025054m.g,
Thhalv10019812m.g, Thhalv10023056m.g, Thhalv10011664m.g, Thhalv10008881m.g, Thhalv10019768m.g, Thhalv10019070m.g, Thhalv10008768m.g, Thhalv10001988m.g, Thhalv10014186m.g, Thhalv10012705m.g, Thhalv10027119m.g, Thhalv10011766m.g, Thhalv10003585m.g, Thhalv10013872m.g, Thhalv10001333m.g, Thhalv10024929m.g, Thhalv10020329m.g, Thhalv10018875m.g, Thhalv10009014m.g, Thhalv10020002m.g, Thhalv10014420m.g, Thhalv10015306m.g, Thhalv10002597m.g, Thhalv10025348m.g, Thhalv10010818m.g,
Thhalv10018274m.g, Thhalv10025238m.g, Thhalv10009019m.g, Thhalv10013909m.g, Thhalv10007536m.g, Thhalv10004744m.g, Thhalv10021485m.g, Thhalv10023595m.g, Thhalv10013044m.g, Thhalv10011212m.g, Thhalv10008586m.g, Thhalv10015845m.g, Thhalv10005585m.g, Thhalv10021412m.g, Thhalv10008023m.g, Thhalv10003856m.g, Thhalv10028312m.g, Thhalv10006654m.g, Thhalv10027784m.g, Thhalv10006997m.g, Thhalv10023773m.g, Thhalv10000943m.g, Thhalv10024750m.g, Thhalv10012519m.g, Thhalv10010070m.g,
Thhalv10013810m.g, Thhalv10009925m.g, Thhalv10019631m.g, Thhalv10025034m.g, Thhalv10004400m.g, Thhalv10012717m.g, Thhalv10014376m.g, Thhalv10001238m.g, Thhalv10028731m.g, Thhalv10009172m.g, Thhalv10025872m.g, Thhalv10021966m.g, Thhalv10017461m.g, Thhalv10021648m.g, Thhalv10007483m.g, Thhalv10009641m.g, Thhalv10007745m.g, Thhalv10011504m.g, Thhalv10017433m.g, Thhalv10014141m.g, Thhalv10010729m.g, Thhalv10022708m.g, Thhalv10001370m.g, Thhalv10028225m.g, Thhalv10028629m.g,
Thhalv10015014m.g, Thhalv10020738m.g, Thhalv10011777m.g, Thhalv10024319m.g, Thhalv10012957m.g, Thhalv10004163m.g, Thhalv10017546m.g, Thhalv10005774m.g, Thhalv10021437m.g, Thhalv10018466m.g, Thhalv10023319m.g, Thhalv10005861m.g, Thhalv10009350m.g, Thhalv10003790m.g, Thhalv10028333m.g, Thhalv10013331m.g, Thhalv10011037m.g, Thhalv10011296m.g, Thhalv10015273m.g, Thhalv10029379m.g, Thhalv10009805m.g, Thhalv10008370m.g, Thhalv10026266m.g, Thhalv10025651m.g, Thhalv10005131m.g,
Thhalv10011052m.g, Thhalv10012548m.g, Thhalv10017068m.g, Thhalv10009301m.g, Thhalv10028370m.g, Thhalv10002840m.g, Thhalv10014061m.g, Thhalv10012662m.g, Thhalv10007495m.g, Thhalv10003241m.g, Thhalv10024089m.g, Thhalv10025533m.g, Thhalv10028293m.g, Thhalv10010446m.g, Thhalv10018005m.g, Thhalv10004397m.g, Thhalv10002425m.g, Thhalv10026401m.g, Thhalv10004915m.g, Thhalv10029415m.g, Thhalv10025393m.g, Thhalv10018547m.g, Thhalv10010049m.g, Thhalv10019416m.g, Thhalv10011029m.g,
Thhalv10018793m.g, Thhalv10018546m.g, Thhalv10009377m.g, Thhalv10007497m.g, Thhalv10009834m.g, Thhalv10011238m.g, Thhalv10024693m.g, Thhalv10019224m.g, Thhalv10009326m.g, Thhalv10028005m.g, Thhalv10016750m.g, Thhalv10008650m.g, Thhalv10017458m.g, Thhalv10000058m.g, Thhalv10002537m.g, Thhalv10004255m.g, Thhalv10023813m.g, Thhalv10004814m.g, Thhalv10007074m.g, Thhalv10021830m.g, Thhalv10000834m.g, Thhalv10013786m.g, Thhalv10026023m.g, Thhalv10016845m.g, Thhalv10029405m.g,
Thhalv10014202m.g, Thhalv10026589m.g, Thhalv10000042m.g, Thhalv10016637m.g, Thhalv10021660m.g, Thhalv10028061m.g, Thhalv10007784m.g, Thhalv10017093m.g, Thhalv10021088m.g, Thhalv10003847m.g, Thhalv10013665m.g, Thhalv10005657m.g, Thhalv10012948m.g, Thhalv10021244m.g, Thhalv10025214m.g, Thhalv10027241m.g, Thhalv10024310m.g, Thhalv10008954m.g, Thhalv10029502m.g, Thhalv10020972m.g, Thhalv10012329m.g, Thhalv10000809m.g, Thhalv10024193m.g, Thhalv10022263m.g, Thhalv10018002m.g,
Thhalv10021679m.g, Thhalv10016666m.g, Thhalv10002467m.g, Thhalv10014082m.g, Thhalv10009211m.g, Thhalv10008344m.g, Thhalv10022788m.g, Thhalv10014892m.g, Thhalv10010393m.g, Thhalv10024175m.g, Thhalv10004104m.g, Thhalv10004753m.g, Thhalv10028616m.g, Thhalv10019159m.g, Thhalv10006162m.g, Thhalv10021174m.g, Thhalv10020930m.g, Thhalv10005258m.g, Thhalv10002472m.g, Thhalv10007804m.g, Thhalv10008149m.g, Thhalv10014882m.g, Thhalv10007989m.g, Thhalv10004855m.g, Thhalv10015735m.g,
Thhalv10025096m.g, Thhalv10014155m.g, Thhalv10019137m.g, Thhalv10008890m.g, Thhalv10012176m.g, Thhalv10026598m.g, Thhalv10009237m.g, Thhalv10012083m.g, Thhalv10019825m.g, Thhalv10015930m.g, Thhalv10010573m.g, Thhalv10028593m.g, Thhalv10016789m.g, Thhalv10014474m.g, Thhalv10017410m.g, Thhalv10004319m.g, Thhalv10000293m.g, Thhalv10012741m.g, Thhalv10026911m.g, Thhalv10027786m.g, Thhalv10018924m.g, Thhalv10016802m.g, Thhalv10010310m.g, Thhalv10021968m.g, Thhalv10014703m.g,
Thhalv10027037m.g, Thhalv10009576m.g, Thhalv10007221m.g, Thhalv10026301m.g, Thhalv10001539m.g, Thhalv10012218m.g, Thhalv10009062m.g, Thhalv10008083m.g, Thhalv10027173m.g, Thhalv10017562m.g, Thhalv10014021m.g, Thhalv10007909m.g, Thhalv10029315m.g, Thhalv10018741m.g, Thhalv10001891m.g, Thhalv10021006m.g, Thhalv10006171m.g, Thhalv10020278m.g, Thhalv10019142m.g, Thhalv10001469m.g, Thhalv10006495m.g, Thhalv10028207m.g, Thhalv10003684m.g, Thhalv10004975m.g, Thhalv10003938m.g,
Thhalv10008555m.g, Thhalv10000214m.g, Thhalv10029357m.g, Thhalv10024930m.g, Thhalv10025794m.g, Thhalv10022130m.g, Thhalv10005529m.g, Thhalv10016904m.g, Thhalv10006178m.g, Thhalv10022343m.g, Thhalv10013982m.g, Thhalv10018597m.g, Thhalv10006130m.g, Thhalv10018398m.g, Thhalv10028080m.g, Thhalv10004711m.g, Thhalv10007967m.g, Thhalv10013297m.g, Thhalv10012703m.g, Thhalv10023553m.g, Thhalv10005970m.g, Thhalv10022384m.g, Thhalv10028886m.g, Thhalv10028861m.g, Thhalv10016464m.g,
Thhalv10000109m.g, Thhalv10004290m.g, Thhalv10027418m.g, Thhalv10026172m.g, Thhalv10008618m.g, Thhalv10008575m.g, Thhalv10000845m.g, Thhalv10014764m.g, Thhalv10021971m.g, Thhalv10029036m.g, Thhalv10002629m.g, Thhalv10023938m.g, Thhalv10017624m.g, Thhalv10003292m.g, Thhalv10019407m.g, Thhalv10028366m.g, Thhalv10009595m.g, Thhalv10004536m.g, Thhalv10006526m.g, Thhalv10028618m.g, Thhalv10013525m.g, Thhalv10014775m.g, Thhalv10015449m.g, Thhalv10000736m.g, Thhalv10017471m.g,
Thhalv10002140m.g, Thhalv10010108m.g, Thhalv10018804m.g, Thhalv10028531m.g, Thhalv10025039m.g, Thhalv10026070m.g, Thhalv10027736m.g, Thhalv10004421m.g, Thhalv10024622m.g, Thhalv10026485m.g, Thhalv10001606m.g, Thhalv10013908m.g, Thhalv10011348m.g, Thhalv10021781m.g, Thhalv10026477m.g, Thhalv10019181m.g, Thhalv10028901m.g, Thhalv10000566m.g, Thhalv10025383m.g, Thhalv10024525m.g, Thhalv10011322m.g, Thhalv10026466m.g, Thhalv10006038m.g, Thhalv10008041m.g, Thhalv10021149m.g,
Thhalv10011431m.g, Thhalv10019196m.g, Thhalv10009380m.g, Thhalv10011069m.g, Thhalv10002560m.g, Thhalv10009316m.g, Thhalv10029509m.g, Thhalv10017785m.g, Thhalv10011983m.g, Thhalv10005718m.g, Thhalv10014537m.g, Thhalv10007795m.g, Thhalv10014486m.g, Thhalv10028916m.g, Thhalv10003108m.g, Thhalv10006025m.g, Thhalv10013717m.g, Thhalv10028960m.g, Thhalv10014817m.g, Thhalv10014810m.g, Thhalv10007009m.g, Thhalv10012698m.g, Thhalv10015357m.g, Thhalv10009127m.g, Thhalv10027369m.g,
Thhalv10002384m.g, Thhalv10013077m.g, Thhalv10020968m.g, Thhalv10024461m.g, Thhalv10016971m.g, Thhalv10022872m.g, Thhalv10007062m.g, Thhalv10020884m.g, Thhalv10027045m.g, Thhalv10011629m.g, Thhalv10023979m.g, Thhalv10007027m.g, Thhalv10021602m.g, Thhalv10020133m.g, Thhalv10024473m.g, Thhalv10000582m.g, Thhalv10008232m.g, Thhalv10019950m.g, Thhalv10018170m.g, Thhalv10018622m.g, Thhalv10024082m.g, Thhalv10022776m.g, Thhalv10003781m.g, Thhalv10017505m.g, Thhalv10004705m.g,
Thhalv10004354m.g, Thhalv10016984m.g, Thhalv10027823m.g, Thhalv10007318m.g, Thhalv10028509m.g, Thhalv10018490m.g, Thhalv10001199m.g, Thhalv10013435m.g, Thhalv10013345m.g, Thhalv10019684m.g, Thhalv10011492m.g, Thhalv10000703m.g, Thhalv10012245m.g, Thhalv10023322m.g, Thhalv10026671m.g, Thhalv10013831m.g, Thhalv10028542m.g, Thhalv10008485m.g, Thhalv10000100m.g, Thhalv10013046m.g, Thhalv10014921m.g, Thhalv10019488m.g, Thhalv10007332m.g, Thhalv10019945m.g, Thhalv10011138m.g,
Thhalv10000520m.g, Thhalv10013499m.g, Thhalv10008040m.g, Thhalv10011438m.g, Thhalv10009483m.g, Thhalv10020106m.g, Thhalv10014356m.g, Thhalv10009973m.g, Thhalv10011557m.g, Thhalv10027518m.g, Thhalv10027148m.g, Thhalv10007950m.g, Thhalv10007558m.g, Thhalv10013755m.g, Thhalv10000750m.g, Thhalv10015685m.g, Thhalv10023720m.g, Thhalv10014629m.g, Thhalv10020829m.g, Thhalv10019437m.g, Thhalv10005085m.g, Thhalv10015245m.g, Thhalv10014540m.g, Thhalv10007124m.g, Thhalv10021526m.g,
Thhalv10024387m.g, Thhalv10015189m.g, Thhalv10024464m.g, Thhalv10002734m.g, Thhalv10027976m.g, Thhalv10019900m.g, Thhalv10002429m.g, Thhalv10010343m.g, Thhalv10028253m.g, Thhalv10018322m.g, Thhalv10019782m.g, Thhalv10005554m.g, Thhalv10013605m.g, Thhalv10007014m.g, Thhalv10023081m.g, Thhalv10001892m.g, Thhalv10011574m.g, Thhalv10001980m.g, Thhalv10028287m.g, Thhalv10007643m.g, Thhalv10023612m.g, Thhalv10007000m.g, Thhalv10013314m.g, Thhalv10024624m.g, Thhalv10004240m.g,
Thhalv10000005m.g, Thhalv10029099m.g, Thhalv10001588m.g, Thhalv10014151m.g, Thhalv10023355m.g, Thhalv10009437m.g, Thhalv10023630m.g, Thhalv10027810m.g, Thhalv10002666m.g, Thhalv10001361m.g, Thhalv10015981m.g, Thhalv10017351m.g, Thhalv10003655m.g, Thhalv10010066m.g, Thhalv10015213m.g, Thhalv10017338m.g, Thhalv10024908m.g, Thhalv10018316m.g, Thhalv10005103m.g, Thhalv10019221m.g, Thhalv10008088m.g, Thhalv10017402m.g, Thhalv10001693m.g, Thhalv10016748m.g, Thhalv10004168m.g,
Thhalv10015749m.g, Thhalv10002737m.g, Thhalv10012242m.g, Thhalv10021661m.g, Thhalv10027771m.g, Thhalv10027421m.g, Thhalv10029500m.g, Thhalv10017890m.g, Thhalv10008000m.g, Thhalv10022347m.g, Thhalv10011545m.g, Thhalv10029232m.g, Thhalv10018412m.g, Thhalv10012543m.g, Thhalv10019134m.g, Thhalv10020995m.g, Thhalv10026004m.g, Thhalv10011957m.g, Thhalv10025940m.g, Thhalv10015798m.g, Thhalv10023776m.g, Thhalv10017317m.g, Thhalv10009361m.g, Thhalv10019701m.g, Thhalv10006674m.g,
Thhalv10002868m.g, Thhalv10013550m.g, Thhalv10028779m.g, Thhalv10006337m.g, Thhalv10015589m.g, Thhalv10005955m.g, Thhalv10020960m.g, Thhalv10001913m.g, Thhalv10001763m.g, Thhalv10013503m.g, Thhalv10006119m.g, Thhalv10007700m.g, Thhalv10014657m.g, Thhalv10007821m.g, Thhalv10014600m.g, Thhalv10000088m.g, Thhalv10021427m.g, Thhalv10002053m.g, Thhalv10027160m.g, Thhalv10011755m.g, Thhalv10024513m.g, Thhalv10006825m.g, Thhalv10002684m.g, Thhalv10026969m.g, Thhalv10020982m.g,
Thhalv10021052m.g, Thhalv10003435m.g, Thhalv10016494m.g, Thhalv10009570m.g, Thhalv10028706m.g, Thhalv10007626m.g, Thhalv10026220m.g, Thhalv10016214m.g, Thhalv10008117m.g, Thhalv10008099m.g, Thhalv10022243m.g, Thhalv10011528m.g, Thhalv10024767m.g, Thhalv10024177m.g, Thhalv10018689m.g, Thhalv10017065m.g, Thhalv10021402m.g, Thhalv10016249m.g, Thhalv10007248m.g, Thhalv10029024m.g, Thhalv10011960m.g, Thhalv10006734m.g, Thhalv10016720m.g, Thhalv10026752m.g, Thhalv10016087m.g,
Thhalv10025255m.g, Thhalv10002849m.g, Thhalv10020251m.g, Thhalv10026499m.g, Thhalv10028862m.g, Thhalv10010855m.g, Thhalv10025735m.g, Thhalv10000655m.g, Thhalv10002909m.g, Thhalv10013743m.g, Thhalv10015905m.g, Thhalv10012995m.g, Thhalv10002586m.g, Thhalv10002377m.g, Thhalv10000667m.g, Thhalv10028042m.g, Thhalv10026794m.g, Thhalv10020722m.g, Thhalv10012356m.g, Thhalv10014278m.g, Thhalv10009011m.g, Thhalv10022528m.g, Thhalv10023461m.g, Thhalv10022134m.g, Thhalv10013511m.g,
Thhalv10011290m.g, Thhalv10020426m.g, Thhalv10011763m.g, Thhalv10024070m.g, Thhalv10001359m.g, Thhalv10017862m.g, Thhalv10006751m.g, Thhalv10014722m.g, Thhalv10007802m.g, Thhalv10007394m.g, Thhalv10005638m.g, Thhalv10001185m.g, Thhalv10021324m.g, Thhalv10008713m.g, Thhalv10020999m.g, Thhalv10006114m.g, Thhalv10009331m.g, Thhalv10000965m.g, Thhalv10002253m.g, Thhalv10014382m.g, Thhalv10018870m.g, Thhalv10005323m.g, Thhalv10013364m.g, Thhalv10024181m.g, Thhalv10017498m.g,
Thhalv10023922m.g, Thhalv10005276m.g, Thhalv10006954m.g, Thhalv10014044m.g, Thhalv10028830m.g, Thhalv10004706m.g, Thhalv10007727m.g, Thhalv10014747m.g, Thhalv10004304m.g, Thhalv10027135m.g, Thhalv10027526m.g, Thhalv10010460m.g, Thhalv10008887m.g, Thhalv10017026m.g, Thhalv10020194m.g, Thhalv10015571m.g, Thhalv10015913m.g, Thhalv10022004m.g, Thhalv10018126m.g, Thhalv10026089m.g, Thhalv10007569m.g, Thhalv10018922m.g, Thhalv10014031m.g, Thhalv10016159m.g, Thhalv10022822m.g,
Thhalv10027395m.g, Thhalv10028470m.g, Thhalv10002679m.g, Thhalv10004019m.g, Thhalv10024373m.g, Thhalv10023020m.g, Thhalv10023941m.g, Thhalv10017907m.g, Thhalv10000912m.g, Thhalv10020581m.g, Thhalv10020408m.g, Thhalv10007897m.g, Thhalv10027427m.g, Thhalv10026007m.g, Thhalv10029136m.g, Thhalv10007871m.g, Thhalv10021899m.g, Thhalv10027479m.g, Thhalv10021072m.g, Thhalv10001817m.g, Thhalv10018916m.g, Thhalv10014274m.g, Thhalv10028008m.g, Thhalv10020625m.g, Thhalv10010587m.g,
Thhalv10013883m.g, Thhalv10017475m.g, Thhalv10009765m.g, Thhalv10012811m.g, Thhalv10010227m.g, Thhalv10008276m.g, Thhalv10018573m.g, Thhalv10014597m.g, Thhalv10006434m.g, Thhalv10028679m.g, Thhalv10005891m.g, Thhalv10003535m.g, Thhalv10006259m.g, Thhalv10010026m.g, Thhalv10014097m.g, Thhalv10006836m.g, Thhalv10021407m.g, Thhalv10028549m.g, Thhalv10023559m.g, Thhalv10002435m.g, Thhalv10009321m.g, Thhalv10027491m.g, Thhalv10021318m.g, Thhalv10001464m.g, Thhalv10006635m.g,
Thhalv10020304m.g, Thhalv10000165m.g, Thhalv10016097m.g, Thhalv10011442m.g, Thhalv10019964m.g, Thhalv10017974m.g, Thhalv10027312m.g, Thhalv10005501m.g, Thhalv10014373m.g, Thhalv10002854m.g, Thhalv10000798m.g, Thhalv10017952m.g, Thhalv10013293m.g, Thhalv10000009m.g, Thhalv10000212m.g, Thhalv10008601m.g, Thhalv10022927m.g, Thhalv10029347m.g, Thhalv10003251m.g, Thhalv10003263m.g, Thhalv10006173m.g, Thhalv10001133m.g, Thhalv10013203m.g, Thhalv10020174m.g, Thhalv10021053m.g,
Thhalv10008139m.g, Thhalv10009449m.g, Thhalv10022421m.g, Thhalv10021393m.g, Thhalv10008903m.g, Thhalv10003146m.g, Thhalv10013379m.g, Thhalv10003573m.g, Thhalv10018059m.g, Thhalv10024536m.g, Thhalv10020755m.g, Thhalv10022371m.g, Thhalv10020130m.g, Thhalv10021205m.g, Thhalv10006811m.g, Thhalv10004283m.g, Thhalv10027640m.g, Thhalv10002521m.g, Thhalv10019949m.g, Thhalv10001962m.g, Thhalv10025492m.g, Thhalv10003224m.g, Thhalv10000398m.g, Thhalv10004589m.g, Thhalv10005695m.g,
Thhalv10029161m.g, Thhalv10003711m.g, Thhalv10027532m.g, Thhalv10028604m.g, Thhalv10019522m.g, Thhalv10013760m.g, Thhalv10025427m.g, Thhalv10026565m.g, Thhalv10027471m.g, Thhalv10013469m.g, Thhalv10018790m.g, Thhalv10000166m.g, Thhalv10003040m.g, Thhalv10016114m.g, Thhalv10027165m.g, Thhalv10028723m.g, Thhalv10005534m.g, Thhalv10001972m.g, Thhalv10022255m.g, Thhalv10025563m.g, Thhalv10022462m.g, Thhalv10004295m.g, Thhalv10023873m.g, Thhalv10008516m.g, Thhalv10004256m.g,
Thhalv10010092m.g, Thhalv10004026m.g, Thhalv10017202m.g, Thhalv10026553m.g, Thhalv10012188m.g, Thhalv10007590m.g, Thhalv10002076m.g, Thhalv10004464m.g, Thhalv10026954m.g, Thhalv10019487m.g, Thhalv10011505m.g, Thhalv10006945m.g, Thhalv10001388m.g, Thhalv10016064m.g, Thhalv10016613m.g, Thhalv10019066m.g, Thhalv10000543m.g, Thhalv10028642m.g, Thhalv10029300m.g, Thhalv10016747m.g, Thhalv10015492m.g, Thhalv10006482m.g, Thhalv10008594m.g, Thhalv10007118m.g, Thhalv10005238m.g,
Thhalv10010658m.g, Thhalv10014035m.g, Thhalv10015851m.g, Thhalv10000175m.g, Thhalv10024477m.g, Thhalv10014850m.g, Thhalv10000974m.g, Thhalv10014483m.g, Thhalv10015510m.g, Thhalv10023557m.g, Thhalv10026616m.g, Thhalv10024275m.g, Thhalv10028210m.g, Thhalv10029484m.g, Thhalv10023594m.g, Thhalv10025795m.g, Thhalv10005395m.g, Thhalv10028389m.g, Thhalv10020700m.g, Thhalv10011184m.g, Thhalv10014173m.g, Thhalv10022084m.g, Thhalv10025730m.g, Thhalv10018074m.g, Thhalv10016060m.g,
Thhalv10011658m.g, Thhalv10027716m.g, Thhalv10016608m.g, Thhalv10003519m.g, Thhalv10008415m.g, Thhalv10017088m.g, Thhalv10005689m.g, Thhalv10028785m.g, Thhalv10024351m.g, Thhalv10004387m.g, Thhalv10010303m.g, Thhalv10025322m.g, Thhalv10001755m.g, Thhalv10016498m.g, Thhalv10001760m.g, Thhalv10003384m.g, Thhalv10019091m.g, Thhalv10028623m.g, Thhalv10007574m.g, Thhalv10017981m.g, Thhalv10016144m.g, Thhalv10003558m.g, Thhalv10023448m.g, Thhalv10017789m.g, Thhalv10028149m.g,
Thhalv10014822m.g, Thhalv10018995m.g, Thhalv10000495m.g, Thhalv10019189m.g, Thhalv10009367m.g, Thhalv10018304m.g, Thhalv10025841m.g, Thhalv10023972m.g, Thhalv10025126m.g, Thhalv10014471m.g, Thhalv10005457m.g, Thhalv10003542m.g, Thhalv10024943m.g, Thhalv10028812m.g, Thhalv10017424m.g, Thhalv10019793m.g, Thhalv10015927m.g, Thhalv10016382m.g, Thhalv10012475m.g, Thhalv10002930m.g, Thhalv10011548m.g, Thhalv10024538m.g, Thhalv10025576m.g, Thhalv10021853m.g, Thhalv10006521m.g,
Thhalv10018492m.g, Thhalv10022413m.g, Thhalv10002571m.g, Thhalv10025390m.g, Thhalv10004132m.g, Thhalv10004796m.g, Thhalv10027274m.g, Thhalv10003891m.g, Thhalv10014419m.g, Thhalv10007299m.g, Thhalv10017046m.g, Thhalv10022114m.g, Thhalv10024696m.g, Thhalv10026674m.g, Thhalv10000918m.g, Thhalv10015726m.g, Thhalv10002256m.g, Thhalv10018896m.g, Thhalv10023730m.g, Thhalv10002240m.g, Thhalv10027453m.g, Thhalv10023437m.g, Thhalv10028687m.g, Thhalv10006970m.g, Thhalv10006142m.g,
Thhalv10007811m.g, Thhalv10006878m.g, Thhalv10022750m.g, Thhalv10003687m.g, Thhalv10010478m.g, Thhalv10005487m.g, Thhalv10020903m.g, Thhalv10025101m.g, Thhalv10025291m.g, Thhalv10000768m.g, Thhalv10017499m.g, Thhalv10000614m.g, Thhalv10020786m.g, Thhalv10020658m.g, Thhalv10006148m.g, Thhalv10020430m.g, Thhalv10012936m.g, Thhalv10004960m.g, Thhalv10025779m.g, Thhalv10000458m.g, Thhalv10007506m.g, Thhalv10023555m.g, Thhalv10025707m.g, Thhalv10016048m.g, Thhalv10016045m.g,
Thhalv10013874m.g, Thhalv10016972m.g, Thhalv10005586m.g, Thhalv10015708m.g, Thhalv10029392m.g, Thhalv10008277m.g, Thhalv10025458m.g, Thhalv10027983m.g, Thhalv10022138m.g, Thhalv10005930m.g, Thhalv10005488m.g, Thhalv10001830m.g, Thhalv10017228m.g, Thhalv10014257m.g, Thhalv10019305m.g, Thhalv10027747m.g, Thhalv10029290m.g, Thhalv10020547m.g, Thhalv10013281m.g, Thhalv10017637m.g, Thhalv10010870m.g, Thhalv10002794m.g, Thhalv10005129m.g, Thhalv10016445m.g, Thhalv10010087m.g,
Thhalv10015815m.g, Thhalv10010551m.g, Thhalv10003797m.g, Thhalv10010374m.g, Thhalv10017362m.g, Thhalv10008284m.g, Thhalv10010923m.g, Thhalv10004831m.g, Thhalv10024981m.g, Thhalv10007633m.g, Thhalv10027038m.g, Thhalv10029326m.g, Thhalv10005231m.g, Thhalv10018935m.g, Thhalv10026820m.g, Thhalv10015052m.g, Thhalv10005204m.g, Thhalv10018766m.g, Thhalv10010763m.g, Thhalv10014607m.g, Thhalv10020521m.g, Thhalv10005649m.g, Thhalv10013890m.g, Thhalv10006832m.g, Thhalv10028217m.g,
Thhalv10029013m.g, Thhalv10026512m.g, Thhalv10007859m.g, Thhalv10009103m.g, Thhalv10019250m.g, Thhalv10025116m.g, Thhalv10025418m.g, Thhalv10017831m.g, Thhalv10025402m.g, Thhalv10021776m.g, Thhalv10001360m.g, Thhalv10024599m.g, Thhalv10028565m.g, Thhalv10010585m.g, Thhalv10019627m.g, Thhalv10025025m.g, Thhalv10009035m.g, Thhalv10018168m.g, Thhalv10016531m.g, Thhalv10004489m.g, Thhalv10010321m.g, Thhalv10012217m.g, Thhalv10010850m.g, Thhalv10023590m.g, Thhalv10000976m.g,
Thhalv10003552m.g, Thhalv10015526m.g, Thhalv10020390m.g, Thhalv10019847m.g, Thhalv10003090m.g, Thhalv10009402m.g, Thhalv10021317m.g, Thhalv10021653m.g, Thhalv10018062m.g, Thhalv10026991m.g, Thhalv10004545m.g, Thhalv10023280m.g, Thhalv10011372m.g, Thhalv10013115m.g, Thhalv10021101m.g, Thhalv10002546m.g, Thhalv10023084m.g, Thhalv10019883m.g, Thhalv10029173m.g, Thhalv10024940m.g, Thhalv10001077m.g, Thhalv10008376m.g, Thhalv10001374m.g, Thhalv10004185m.g, Thhalv10002105m.g
